Organism: Sphingobium amiense. Proteins placed by automatic annotation (unreviewed entries).

Sub-pathway: 5-phospho-alpha-D-ribose 1-diphosphate from D-ribose 5-phosphate (route I)
Step 1 of 1: ribose-phosphate diphosphokinase (EC 2.7.6.1). Genes: prs (SAMIE_1028200, A0A494WFE4)
  D-ribose 5-phosphate + ATP = 5-phospho-alpha-D-ribose 1-diphosphate + AMP + H(+) [RHEA:15609]

Pathway: 5-phospho-alpha-D-ribose 1-diphosphate biosynthesis (metabolic intermediate biosynthesis) in Sphingobium amiense.
